Organism: Lotus japonicus
Source: MapMan bin assignment (MapMan store resource 543)

Genes assigned to this bin (1):
- lotjagi4g1v0083200

MapMan bin: Cytoskeleton organisation > microfilament network > actin polymerisation > SCAR/WAVE ARP2/3-activating complex > component NAP1
Identifier: 20.2.2.2.2
Parent bin: Cytoskeleton organisation > microfilament network > actin polymerisation > SCAR/WAVE ARP2/3-activating complex
